Organism: Neorickettsia findlayensis. Proteins placed by automatic annotation (unreviewed entries).

Member: glycerol-3-phosphate dehydrogenase [NAD(P)(+)] (EC 1.1.1.94); glycerol-3-phosphate dehydrogenase (NAD(+)) (EC 1.1.1.8). Genes: gpsA (GP480_00880, A0A6P1GCU7)
  sn-glycerol 3-phosphate + NAD(+) = dihydroxyacetone phosphate + NADH + H(+) [RHEA:11092]
  sn-glycerol 3-phosphate + NADP(+) = dihydroxyacetone phosphate + NADPH + H(+) [RHEA:11096]

Pathway: glycerophospholipid metabolism (membrane lipid metabolism) in Neorickettsia findlayensis.
